One subsystem of EMBL GEMs Bacillus cihuensis FJAT 14515, a genome-scale metabolic model of Bacillus cihuensis FJAT 14515: 10 reactions and 15 genes.
The model file names no subsystems; reactions are grouped by the subsystem or pathway that their identifiers have in BiGG, VMH, KEGG or MetaCyc, so a group may be only a fragment of its pathway.

1. Fumarase, EC 4.2.1.2
   Fumarate + H2O <=> L-Malate  (cytosol)
   Genes: WP_028393261.1

2. Malate dehydrogenase, EC 1.1.1.37
   L-Malate + NAD+ <=> H+ + NADH + Oxaloacetate  (cytosol)
   Genes: WP_028392208.1

3. Citrate synthase, EC 2.3.3.3
   Acetyl-CoA + H2O + Oxaloacetate => Citrate + CoA + H+  (cytosol)
   Genes: WP_028392210.1

4. Aconitase, EC 4.2.1.3
   Citrate <=> Isocitrate  (cytosol)
   Genes: WP_028390746.1

5. Isocitrate dehydrogenase (NADP), EC 1.1.1.42
   Isocitrate + NADP+ <=> 2-Oxoglutarate + CO2 + NADPH  (cytosol)
   Genes: WP_028392209.1

6. 2-Oxogluterate dehydrogenase, EC 2.3.1.61
   2-Oxoglutarate + CoA + NAD+ => CO2 + NADH + Succinyl-CoA  (cytosol)
   Genes: WP_028391426.1 and WP_028391427.1 and WP_028393006.1

7. Succinyl-CoA synthetase (ADP-forming), EC 6.2.1.5
   ATP + CoA + Succinate <=> ADP + Phosphate + Succinyl-CoA  (cytosol)
   Genes: WP_028392865.1 and WP_028392866.1

8. 2 oxoglutarate decarboxylase, EC 4.1.1.71
   2-Oxoglutarate + H+ => CO2 + Succinic semialdehyde  (cytosol)
   Genes: WP_028392652.1

9. Malate dehydrogenase (ubiquinone 8 as acceptor)
   L-Malate + Ubiquinone-8 => Oxaloacetate + Ubiquinol-8  (cytosol)
   Genes: WP_028392630.1

10. Succinate dehydrogenase, EC 1.3.5.1
   FADH2 + Fumarate => FAD + Succinate  (cytosol)
   Genes: WP_028392154.1 and WP_028392155.1 and WP_028392156.1

Subsystem: Citric Acid Cycle